Organism: Texcoconibacillus texcoconensis. Proteins placed by automatic annotation (unreviewed entries).

Sub-pathway: S-adenosyl-L-methionine from L-methionine
Step 1 of 1: methionine adenosyltransferase (EC 2.5.1.6). Genes: metK (HNQ41_000965, A0A840QNA7)
  L-methionine + ATP + H2O = S-adenosyl-L-methionine + phosphate + diphosphate [RHEA:21080]

Pathway: S-adenosyl-L-methionine biosynthesis (amino-acid biosynthesis) in Texcoconibacillus texcoconensis.
